Mycolic acid biosynthesis - Pandoraea pnomenusa RB38
KEGG pathway ppno00074
Organism: Pandoraea pnomenusa RB38 (Prokaryotes > Bacteria > Betaproteobacteria > Pandoraea)
Derived from the reference map by orthology, which does not show that the pathway is active here.
Class: Metabolism > Lipid metabolism

Mycolic acids are alpha-alkyl, beta-hydroxy long-chain fatty acids, which are essential components of the cell walls of mycobacteria and related bacteria such as Nocardia and Rhodococcus. The structures of mycolic acids are composed of a meromycolic chain and an alpha-branch. Functional groups and carbon chain lengths vary depending on the genus, species and strain levels of bacteria. Corynebacteria also synthesize mycolic acids, called corynomycolic acids, which are shorter and less modified than mycobacterial mycolic acids. In mycobacteria, the biosynthetic pathway starts with de novo synthesis and elongation of fatty acids by FAS I and FAS II, respectively. FAS II products undergo further elongation, desaturation and modification to produce meromycolic acids, while carboxylation of very-long-chain acyl-CoA further elongated by FAS I yields carboxyacyl-CoA (alpha-branch). Mycolic beta-ketoester formed by condensation of the activated meromycolic chain and the carboxylated acyl chain, upon reduction, leads to the mature mycolate, TMM (trehalose monomycolate). Mycolyltransferase (Ag85) then catalyzes the transfer of a mycolate from TMM to the cell wall arabinogalactan and to other TMMs to form mAGP and TDM (trehalose dimycolate), respectively.

## Reactions
- Malonyl-CoA + Acyl-carrier protein => Malonyl-[acyl-carrier protein]. Malonyl-CoA + Acyl-carrier protein <=> CoA + Malonyl-[acyl-carrier protein] (R01626, EC 2.3.1.39). Catalysed by [acyl-carrier-protein] S-malonyltransferase: DA70_20510.
- Apo-[acyl-carrier protein] => Acyl-carrier protein. CoA + Apo-[acyl-carrier protein] <=> Adenosine 3',5'-bisphosphate + Acyl-carrier protein (R01625, EC 2.7.8.7). Catalysed by holo-[acyl-carrier protein] synthase: DA70_20585.

## Other genes on the map
- DA70_20520: acyl carrier protein [K02078]
